Pathway: Vitamin B6 metabolism - Agrobacterium cucumeris
KEGG pathway acuc00750
Organism: Agrobacterium cucumeris (Prokaryotes > Bacteria > Alphaproteobacteria > Agrobacterium)
Genes are placed on KEGG's reference pathway by orthology. The organism may not use every step.
Class: Metabolism > Metabolism of cofactors and vitamins

## Pyridoxal phosphate biosynthesis, erythrose-4P => pyridoxal-P (module M00124, partly present)
(1) D-Erythrose 4-phosphate <=> 4-Phospho-D-erythronate. Reaction R01825. No gene is listed for this step.
(2) 4-Phospho-D-erythronate <=> 2-Oxo-3-hydroxy-4-phosphobutanoate. Reaction R04210. No gene is listed for this step.
(3) 2-Oxo-3-hydroxy-4-phosphobutanoate <=> O-Phospho-4-hydroxy-L-threonine. O-Phospho-4-hydroxy-L-threonine + 2-Oxoglutarate <=> 2-Oxo-3-hydroxy-4-phosphobutanoate + L-Glutamate (R05085, EC 2.6.1.52). Catalysed by phosphoserine aminotransferase: KZ699_18385.
(4) O-Phospho-4-hydroxy-L-threonine => 2-Amino-3-oxo-4-phosphonooxybutyrate. O-Phospho-4-hydroxy-L-threonine + NAD+ <=> 2-Amino-3-oxo-4-phosphonooxybutyrate + NADH + H+ (R05681, EC 1.1.1.262). Catalysed by 4-hydroxythreonine-4-phosphate dehydrogenase: pdxA (KZ699_04145).
(5) 2-Amino-3-oxo-4-phosphonooxybutyrate => 3-Amino-2-oxopropyl phosphate. 2-Amino-3-oxo-4-phosphonooxybutyrate <=> 3-Amino-2-oxopropyl phosphate + CO2 (R07406, EC 1.1.1.262). Catalysed by 4-hydroxythreonine-4-phosphate dehydrogenase: pdxA.
(6) 3-Amino-2-oxopropyl phosphate => Pyridoxine phosphate. 3-Amino-2-oxopropyl phosphate + 1-Deoxy-D-xylulose 5-phosphate <=> Pyridoxine phosphate + Orthophosphate + 2 H2O (R05838, EC 2.6.99.2). Catalysed by pyridoxine 5-phosphate synthase: KZ699_08600.
(7) Pyridoxine phosphate => Pyridoxal phosphate. Pyridoxine phosphate + Oxygen <=> Hydrogen peroxide + Pyridoxal phosphate (R00278, EC 1.4.3.5). Catalysed by pyridoxamine 5'-phosphate oxidase: pdxH (KZ699_02305), KZ699_21695.

## Further reactions
O-Phospho-4-hydroxy-L-threonine => 4-Hydroxy-L-threonine. O-Phospho-4-hydroxy-L-threonine + H2O <=> 4-Hydroxy-L-threonine + Orthophosphate (R05086, EC 4.2.3.1). Catalysed by threonine synthase: thrC (KZ699_02440).
Pyridoxal => Pyridoxal phosphate. ATP + Pyridoxal <=> ADP + Pyridoxal phosphate (R00174, EC 2.7.1.35). Catalysed by pyridoxine kinase: pdxY (KZ699_10870).
Pyridoxine <=> Pyridoxal. Pyridoxine + Oxygen <=> Pyridoxal + Hydrogen peroxide (R01711, EC 1.4.3.5). Catalysed by pyridoxamine 5'-phosphate oxidase: pdxH, KZ699_21695.
Pyridoxine => Pyridoxine phosphate. ATP + Pyridoxine <=> ADP + Pyridoxine phosphate (R01909, EC 2.7.1.35). Catalysed by pyridoxine kinase: pdxY.
Pyridoxamine phosphate => Pyridoxal phosphate. Pyridoxamine phosphate + H2O + Oxygen <=> Pyridoxal phosphate + Ammonia + Hydrogen peroxide (R00277, EC 1.4.3.5). Catalysed by pyridoxamine 5'-phosphate oxidase: pdxH, KZ699_21695.
Pyridoxamine <=> Pyridoxal. Pyridoxamine + H2O + Oxygen <=> Pyridoxal + Ammonia + Hydrogen peroxide (R01710, EC 1.4.3.5). Catalysed by pyridoxamine 5'-phosphate oxidase: pdxH, KZ699_21695.
Pyridoxamine => Pyridoxamine phosphate. ATP + Pyridoxamine <=> ADP + Pyridoxamine phosphate (R02493, EC 2.7.1.35). Catalysed by pyridoxine kinase: pdxY.
